Organism: Lactobacillus gasseri ATCC 33323 = JCM 1131. Proteins placed by automatic annotation (unreviewed entries).

Sub-pathway: (S)-dihydroorotate from bicarbonate
Step 1 of 3: carbamoyl-phosphate synthase (glutamine-hydrolyzing) (EC 6.3.5.5); glutaminase (EC 3.5.1.2). Genes: carA (LGAS_1088, A0A806A6X9)
  hydrogencarbonate + L-glutamine + 2 ATP + H2O = carbamoyl phosphate + L-glutamate + 2 ADP + phosphate + 2 H(+) [RHEA:18633]
  L-glutamine + H2O = L-glutamate + NH4(+) [RHEA:15889]
Step 1 of 3: carbamoyl-phosphate synthase (glutamine-hydrolyzing) (EC 6.3.5.5); carbamoyl-phosphate synthase (ammonia) (EC 6.3.4.16). Genes: carB (LGAS_1087, A0A805ZHR4), LGAS_1012 (A0A805ZQ13)
  hydrogencarbonate + L-glutamine + 2 ATP + H2O = carbamoyl phosphate + L-glutamate + 2 ADP + phosphate + 2 H(+) [RHEA:18633]
  hydrogencarbonate + NH4(+) + 2 ATP = carbamoyl phosphate + 2 ADP + phosphate + 2 H(+) [RHEA:18029]

Sub-pathway: UMP from orotate
Step 1 of 2: orotate phosphoribosyltransferase (EC 2.4.2.10). Genes: pyrE (LGAS_1094, A0A805ZXY9)
  orotidine 5'-phosphate + diphosphate = orotate + 5-phospho-alpha-D-ribose 1-diphosphate [RHEA:10380]

Not placed at a step:
Member: dihydroorotate oxidase (fumarate) (EC 1.3.98.1). Genes: pyrD (LGAS_1092, A0A805YQF5)
  (S)-dihydroorotate + fumarate = orotate + succinate [RHEA:30059]
  (S)-dihydroorotate + A = orotate + AH2 [RHEA:18073]

Pathway: UMP biosynthesis via de novo pathway (pyrimidine metabolism) in Lactobacillus gasseri ATCC 33323 = JCM 1131.
